Peptidoglycan recycling in Bradyrhizobium forestalis

Class: Cell wall biogenesis. Proteins placed by automatic annotation (unreviewed entries).

Member: anhydro-N-acetylmuramic acid kinase (EC 2.7.1.170). Genes: anmK (CVM73_24345, A0A2M8R4L9)
  1,6-anhydro-N-acetyl-beta-muramate + ATP + H2O = N-acetyl-D-muramate 6-phosphate + ADP + H(+) [RHEA:24952]
